# Amino acid metabolism > glutamate group amino acid biosynthesis > glutamate-derived amino acids > ornithine > N2-acetylornithine:glutamate acetyltransferase

Organism: Cucumis sativus
Source: MapMan bin assignment (MapMan store resource 536)

Genes assigned to this bin (1):
- csav3_3g035070

Identifier: 4.1.1.1.5
Parent bin: Amino acid metabolism > glutamate group amino acid biosynthesis > glutamate-derived amino acids > ornithine
